# Solute transport > carrier-mediated transport > BART superfamily > BASS family

Organism: Cardamine hirsuta
Source: MapMan bin assignment (PLAZA 5.0)

Solute transport > carrier-mediated transport > BART superfamily > BASS family > 2-keto acid transporter (BAT) (5):
CARHR072050, CARHR229870, CARHR254200, CARHR101710, CARHR119060

Solute transport > carrier-mediated transport > BART superfamily > BASS family > small solute transporter (BASS) (1):
- CARHR166310

Identifier: 24.2.5.1
Parent bin: Solute transport > carrier-mediated transport > BART superfamily
Child terms with annotated genes: Solute transport > carrier-mediated transport > BART superfamily > BASS family > 2-keto acid transporter (BAT) (5); Solute transport > carrier-mediated transport > BART superfamily > BASS family > small solute transporter (BASS) (1)
